L-methionine biosynthesis via de novo pathway in Haloarcula pellucida

Class: Amino-acid biosynthesis. Proteins placed by automatic annotation (unreviewed entries).

Sub-pathway: L-homoserine from L-aspartate
Step 1 of 3: aspartate kinase (EC 2.7.2.4). Genes: GCM10009030_37560 (A0A830GQI3)
  L-aspartate + ATP = 4-phospho-L-aspartate + ADP [RHEA:23776]

Sub-pathway: O-acetyl-L-homoserine from L-homoserine
Step 1 of 1: homoserine O-acetyltransferase (EC 2.3.1.31). Genes: metXA (GCM10009030_13660, A0A830GJ07)
  L-homoserine + acetyl-CoA = O-acetyl-L-homoserine + CoA [RHEA:13701]

Not placed at a step:
Other members. Genes: GCM10009030_28400 (A0A830GPQ3)
